L-proline degradation into L-glutamate in Desulfonatronum thiosulfatophilum

Class: Amino-acid degradation. Proteins placed by automatic annotation (unreviewed entries).

Sub-pathway: L-glutamate from L-proline
Step 2 of 2: L-glutamate gamma-semialdehyde dehydrogenase (EC 1.2.1.88). Genes: SAMN05660653_00870 (A0A1G6BBT1)
  L-glutamate 5-semialdehyde + NAD(+) + H2O = L-glutamate + NADH + 2 H(+) [RHEA:30235]
